Organism: Avicennia marina
Source: MapMan bin assignment (PLAZA 5.0)

Head module (11):
MSTRG.10879, MSTRG.11013, MSTRG.13119, MSTRG.14036, MSTRG.1444, MSTRG.18512, MSTRG.21637, MSTRG.25825, MSTRG.26291, MSTRG.2958, MSTRG.6002

Middle module (7):
MSTRG.10496, MSTRG.12201, MSTRG.16520, MSTRG.22579, MSTRG.24865, MSTRG.7223, MSTRG.8396

Tail module (9):
MSTRG.13644, MSTRG.16796, MSTRG.18214, MSTRG.20446, MSTRG.20450, MSTRG.21575, MSTRG.3985, MSTRG.7305, MSTRG.7613

Regulatory kinase module (6):
MSTRG.16793, MSTRG.17267, MSTRG.17987, MSTRG.20832, MSTRG.20974, MSTRG.23481

Other components (4):
MSTRG.2255, MSTRG.19785, MSTRG.6331, MSTRG.11835

MapMan bin: RNA biosynthesis > RNA polymerase II-dependent transcription > transcription co-activation > MEDIATOR complex
Identifier: 15.3.4.4
Parent bin: RNA biosynthesis > RNA polymerase II-dependent transcription > transcription co-activation
Child terms with annotated genes: RNA biosynthesis > RNA polymerase II-dependent transcription > transcription co-activation > MEDIATOR complex > head module (11); RNA biosynthesis > RNA polymerase II-dependent transcription > transcription co-activation > MEDIATOR complex > middle module (7); RNA biosynthesis > RNA polymerase II-dependent transcription > transcription co-activation > MEDIATOR complex > tail module (9); RNA biosynthesis > RNA polymerase II-dependent transcription > transcription co-activation > MEDIATOR complex > regulatory kinase module (6); RNA biosynthesis > RNA polymerase II-dependent transcription > transcription co-activation > MEDIATOR complex > other components (4)
